MapMan bin: External stimuli response > symbiont > symbiosis signalling pathway > transcription factor (ERN1)
Species: Salvia bowleyana
Database: MapMan bin assignment (PLAZA 5.0)
Identifier: 26.10.1.7
Parent bin: External stimuli response > symbiont > symbiosis signalling pathway

Genes assigned to this bin (4):
SalBow1G6847, SalBow2G2148, SalBow3G0956, SalBow5G0275
